DAXX: predicted functional interactions
Reactome functional interaction network. Organism: Homo sapiens.

DAXX has a predicted functional interaction (classifier score) with DAPK3 (0.91), DMAP1 (0.91), H3C1 (0.89), HDAC1 (0.92), JUN (0.89), MX1 (0.89), NR3C1 (0.89), SETDB1 (0.91), SNW1 (0.91), STK4 (0.91), TP53 (0.92).